Organism: Zea mays
Source: MaizeCyc Gramene table (computationally predicted pathway/genome database)

Reactions in order:
1. H+ + pyruvate + D-glyceraldehyde 3-phosphate => 1-deoxy-D-xylulose 5-phosphate + CO2 (EC 2.2.1.7)
   enzyme: 1-deoxy-D-xylulose-5-phosphate synthase, encoded by GBWI-58134, GBWI-63352, GBWI-51623
2. 1-deoxy-D-xylulose 5-phosphate + NADPH + H+ => 2-C-methyl-D-erythritol 4-phosphate + NADP+ (EC 1.1.1.267)
   enzyme: 1-deoxy-D-xylulose-5-phosphate reductoisomerase, encoded by GBWI-54378, GBWI-73813, GBWI-71962
3. H+ + 2-C-methyl-D-erythritol 4-phosphate + CTP => 4-(cytidine 5'-diphospho)-2-C-methyl-D-erythritol + diphosphate (EC 2.7.7.60)
   enzyme: 2-C-methyl-D-erythritol 4-phosphate cytidylyltransferase, encoded by GBWI-75556, GBWI-57204
4. 4-(cytidine 5'-diphospho)-2-C-methyl-D-erythritol + ATP => H+ + 2-phospho-4-(cytidine 5'-diphospho)-2-C-methyl-D-erythritol + ADP (EC 2.7.1.148)
   enzyme: Ribulose-bisphosphate carboxylase, encoded by GBWI-71855, GBWI-79762
   enzyme: Homoserine kinase, encoded by GBWI-76020
5. 2-phospho-4-(cytidine 5'-diphospho)-2-C-methyl-D-erythritol => 2-C-methyl-D-erythritol-2,4-cyclodiphosphate + CMP (EC 4.6.1.12)
   enzyme: 2-C-methyl-D-erythritol 2,4-cyclodiphosphate synthase, encoded by GBWI-67942, GBWI-70960
   enzyme: Pepsin A, encoded by GBWI-81143, GBWI-60354, GBWI-60355
6. 2-C-methyl-D-erythritol-2,4-cyclodiphosphate + 2 reduced ferredoxin [iron-sulfur] cluster + H+ => (E)-4-hydroxy-3-methylbut-2-en-1-yl diphosphate + 2 oxidized ferredoxin [iron-sulfur] cluster + H2O (EC 1.17.7.1)
   enzyme: (E)-4-hydroxy-3-methylbut-2-enyl-diphosphate synthase, encoded by GBWI-67591
7. (E)-4-hydroxy-3-methylbut-2-en-1-yl diphosphate + 2 reduced ferredoxin [iron-sulfur] cluster + 2 H+ => 3-methylbut-3-en-1-yl diphosphate + 2 oxidized ferredoxin [iron-sulfur] cluster + H2O (EC 1.17.7.4)
   enzyme: 4-hydroxy-3-methylbut-2-enyl diphosphate reductase, encoded by GBWI-87326
8. 3-methylbut-3-en-1-yl diphosphate <=> prenyl diphosphate (EC 5.3.3.2)
   enzyme: Isopentenyl-diphosphate Delta-isomerase, encoded by GBWI-68583, GBWI-71456, GBWI-60121, GBWI-55761, GBWI-63373
9. (E)-4-hydroxy-3-methylbut-2-en-1-yl diphosphate + 2 reduced ferredoxin [iron-sulfur] cluster + 2 H+ => prenyl diphosphate + 2 oxidized ferredoxin [iron-sulfur] cluster + H2O (EC 1.17.7.4)
   enzyme: 4-hydroxy-3-methylbut-2-enyl diphosphate reductase, encoded by GBWI-87326
   follows step 6

Genes (23): GBWI-58134, GBWI-63352, GBWI-51623, GBWI-54378, GBWI-73813, GBWI-71962, GBWI-75556, GBWI-57204, GBWI-71855, GBWI-76020, GBWI-79762, GBWI-67942, GBWI-81143, GBWI-70960, GBWI-60354, GBWI-60355, GBWI-67591, GBWI-87326, GBWI-68583, GBWI-71456, GBWI-60121, GBWI-55761, GBWI-63373

Pathway name: methylerythritol phosphate pathway

Identifier: NONMEVIPP-PWY
Synonyms: nonmevalonate isopentenyl diphosphate biosynthesis; methylerythritol phosphate degradation; MEP degradation; deoxyxylulose phosphate pathway; DOXP pathway; Rohmer pathway; isopentenyl diphosphate biosynthesis -- mevalonate-independent; nonmevalonate isoprenoid pathway; MEP pathway
Pathway class: Methylerythritol Phosphate Pathways
Linked pathways: 3-methylbut-3-en-1-yl diphosphate -> geranyl diphosphate biosynthesis -> Polyprenyl Biosynthesis; prenyl diphosphate -> geranyl diphosphate biosynthesis; D-glyceraldehyde 3-phosphate -> Glycolysis; pyruvate -> Glycolysis
Evidence in the reference record: experimental

Summary (from the reference record of this pathway):
General Information: The biosynthesis of isopentenyl diphosphate (IPP) occurs via two distinct routes: the mevalonate pathway I (MVA pathway) and the methylerythritol phosphate pathway I (MEP pathway, this pathway). In the former, IPP is synthesized from the condensation of three acetyl-CoA molecules; in contrast, in the MEP pathway IPP is synthesized via the condensation of pyruvate and D-glyceraldehyde 3-phosphate. For many years, the MVA pathway was considered to be the sole source of IPP in all living organisms, however, several inconsistencies led to the discovery of the MEP pathway in bacteria and plants. In plants the MVA pathway is located in the cytosol whilst the MEP pathway is found in plastids. In addition to the plastids of plants, the MEP pathway is present in many bacteria. However, it is not present in mammals.
